Organism: Leersia perrieri

Inferred computationally, by protein orthology, from the curated rice pathway; names of forms and residue numbers follow that pathway's proteins.

Steps:

(1) threonine synthase
Equation: O-phospho-L-homoserine + H2O → Pi + L-Thr
Location: cytosol
Enzyme or catalyst: threonine synthase, threonine synthase activity (EC 4.2.3.1)
Where:
  L-Thr = L-threonine zwitterion
  threonine synthase = any of LPERR01G23480, LPERR05G20590

Participating genes (2): LPERR01G23480, LPERR05G20590

Pathway: Threonine biosynthesis from homoserine
Plant Reactome R-LPE-1119262; GO: L-threonine biosynthetic process (GO:0009088)

Parent pathway: Amino acid biosynthesis